# Citrate cycle (TCA cycle) - Polymorphum gilvum
KEGG pathway pgv00020
Organism: Polymorphum gilvum (Prokaryotes > Bacteria > Alphaproteobacteria > Polymorphum)
The steps and any description are KEGG's general ones. This genome's genes are matched to them by orthology.
Class: Metabolism > Carbohydrate metabolism

The citrate cycle (TCA cycle, Krebs cycle) is an important aerobic pathway for the final steps of the oxidation of carbohydrates and fatty acids. The cycle starts with acetyl-CoA, the activated form of acetate, derived from glycolysis and pyruvate oxidation for carbohydrates and from beta oxidation of fatty acids. The two-carbon acetyl group in acetyl-CoA is transferred to the four-carbon compound of oxaloacetate to form the six-carbon compound of citrate. In a series of reactions two carbons in citrate are oxidized to CO2 and the reaction pathway supplies NADH for use in the oxidative phosphorylation and other metabolic processes. The pathway also supplies important precursor metabolites including 2-oxoglutarate. At the end of the cycle the remaining four-carbon part is transformed back to oxaloacetate. According to the genome sequence data, many organisms seem to lack genes for the full cycle, but contain genes for specific segments.

## Citrate cycle (TCA cycle, Krebs cycle) (module M00009, complete in this genome)
(1) Acetyl-CoA + Oxaloacetate <=> Citrate. Citrate + CoA <=> Acetyl-CoA + H2O + Oxaloacetate (R00351, EC 2.3.3.1). Catalysed by citrate synthase: SL003B_2471, gltA (SL003B_2107).
(2) Citrate <=> Isocitrate. Citrate <=> cis-Aconitate + H2O (R01325, EC 4.2.1.3). Catalysed by aconitate hydratase: SL003B_0255. Then: Isocitrate <=> cis-Aconitate + H2O (R01900, EC 4.2.1.3). Catalysed by aconitate hydratase: SL003B_0255. Alternatively: Citrate <=> Isocitrate (R01324, EC 4.2.1.3). Catalysed by aconitate hydratase: SL003B_0255.
(3) Isocitrate => 2-Oxoglutarate. Isocitrate + NADP+ <=> Oxalosuccinate + NADPH + H+ (R01899, EC 1.1.1.42). Catalysed by isocitrate dehydrogenase: SL003B_1563, SL003B_1566. Then: Oxalosuccinate <=> 2-Oxoglutarate + CO2 (R00268, EC 1.1.1.42). Catalysed by isocitrate dehydrogenase: SL003B_1563, SL003B_1566. Alternatively: Isocitrate + NADP+ <=> 2-Oxoglutarate + CO2 + NADPH + H+ (R00267, EC 1.1.1.42). Catalysed by isocitrate dehydrogenase: SL003B_1563, SL003B_1566. Alternatively: Isocitrate + NAD+ <=> 2-Oxoglutarate + CO2 + NADH + H+ (R00709, EC 1.1.1.41). Catalysed by isocitrate dehydrogenase (NAD+): SL003B_0542.
(4) 2-Oxoglutarate + Enzyme N6-(lipoyl)lysine => [Dihydrolipoyllysine-residue succinyltransferase] S-succinyldihydrolipoyllysine. 2-Oxoglutarate + Thiamin diphosphate <=> 3-Carboxy-1-hydroxypropyl-ThPP + CO2 (R00621, EC 1.2.4.2). Catalysed by 2-oxoglutarate dehydrogenase E1 component: sucA (SL003B_4231). Then: 3-Carboxy-1-hydroxypropyl-ThPP + Enzyme N6-(lipoyl)lysine <=> [Dihydrolipoyllysine-residue succinyltransferase] S-succinyldihydrolipoyllysine + Thiamin diphosphate (R03316, EC 1.2.4.2). Catalysed by 2-oxoglutarate dehydrogenase E1 component: sucA. Alternatively: 2-Oxoglutarate + Enzyme N6-(lipoyl)lysine <=> [Dihydrolipoyllysine-residue succinyltransferase] S-succinyldihydrolipoyllysine + CO2 (R01700, EC 1.2.4.2). Catalysed by 2-oxoglutarate dehydrogenase E1 component: sucA.
(5) [Dihydrolipoyllysine-residue succinyltransferase] S-succinyldihydrolipoyllysine <=> Succinyl-CoA + Enzyme N6-(dihydrolipoyl)lysine. Succinyl-CoA + Enzyme N6-(dihydrolipoyl)lysine <=> CoA + [Dihydrolipoyllysine-residue succinyltransferase] S-succinyldihydrolipoyllysine (R02570, EC 2.3.1.61). Catalysed by 2-oxoglutarate dehydrogenase E2 component (dihydrolipoamide succinyltransferase): sucB (SL003B_4230).
(6) Enzyme N6-(dihydrolipoyl)lysine <=> Enzyme N6-(lipoyl)lysine. Enzyme N6-(dihydrolipoyl)lysine + NAD+ <=> Enzyme N6-(lipoyl)lysine + NADH + H+ (R07618, EC 1.8.1.4). Catalysed by dihydrolipoyl dehydrogenase: SL003B_4229, SL003B_2318.
(7) Succinyl-CoA <=> Succinate. ATP + Succinate + CoA <=> ADP + Orthophosphate + Succinyl-CoA (R00405, EC 6.2.1.5). Catalysed by succinyl-CoA synthetase alpha subunit: SL003B_4232; succinyl-CoA synthetase beta subunit: sucC (SL003B_4233).
(8) Succinate <=> Fumarate. Quinone + Succinate <=> Hydroquinone + Fumarate (R02164, EC 1.3.5.1). Catalysed by succinate dehydrogenase flavoprotein subunit: sdhA (SL003B_0185); succinate dehydrogenase iron-sulfur subunit: sdhB (SL003B_0184); succinate dehydrogenase cytochrome b subunit: SL003B_0187; succinate dehydrogenase membrane anchor subunit: SL003B_0186.
(9) Fumarate <=> (S)-Malate. (S)-Malate <=> Fumarate + H2O (R01082, EC 4.2.1.2). Catalysed by fumarate hydratase, class I: fumB (SL003B_2806); fumarate hydratase, class II: SL003B_0982.
(10) (S)-Malate <=> Oxaloacetate. (S)-Malate + NAD+ <=> Oxaloacetate + NADH + H+ (R00342, EC 1.1.1.37). Catalysed by malate dehydrogenase: mdh (SL003B_4234).

## Pyruvate oxidation, pyruvate => acetyl-CoA (module M00307, complete in this genome)
(1) Pyruvate + Thiamin diphosphate => 2-(alpha-Hydroxyethyl)thiamine diphosphate. Pyruvate + Thiamin diphosphate <=> 2-(alpha-Hydroxyethyl)thiamine diphosphate + CO2 (R00014, EC 1.2.4.1). Catalysed by pyruvate dehydrogenase E1 component subunit alpha: SL003B_2321; pyruvate dehydrogenase E1 component subunit beta: SL003B_2320; pyruvate dehydrogenase E1 component: SL003B_4089.
(2) 2-(alpha-Hydroxyethyl)thiamine diphosphate + Enzyme N6-(lipoyl)lysine <=> [Dihydrolipoyllysine-residue acetyltransferase] S-acetyldihydrolipoyllysine + Thiamin diphosphate (R03270, EC 1.2.4.1). Catalysed by pyruvate dehydrogenase E1 component subunit alpha: SL003B_2321; pyruvate dehydrogenase E1 component subunit beta: SL003B_2320; pyruvate dehydrogenase E1 component: SL003B_4089.
(3) [Dihydrolipoyllysine-residue acetyltransferase] S-acetyldihydrolipoyllysine <=> Acetyl-CoA + Enzyme N6-(dihydrolipoyl)lysine. Acetyl-CoA + Enzyme N6-(dihydrolipoyl)lysine <=> CoA + [Dihydrolipoyllysine-residue acetyltransferase] S-acetyldihydrolipoyllysine (R02569, EC 2.3.1.12). Catalysed by pyruvate dehydrogenase E2 component (dihydrolipoyllysine-residue acetyltransferase): pdhB (SL003B_2319), SL003B_1093, SL003B_1038.
Alternative to steps 1-3: Pyruvate => Acetyl-CoA. Pyruvate + CoA + NAD+ <=> Acetyl-CoA + CO2 + NADH + H+ (R00209, EC 1.2.1.104). Catalysed by pyruvate dehydrogenase E1 component subunit alpha: SL003B_2321; pyruvate dehydrogenase E1 component subunit beta: SL003B_2320; pyruvate dehydrogenase E1 component: SL003B_4089; dihydrolipoyl dehydrogenase: SL003B_4229, SL003B_2318; pyruvate dehydrogenase E2 component (dihydrolipoyllysine-residue acetyltransferase): pdhB, SL003B_1093, SL003B_1038.
(4) Enzyme N6-(dihydrolipoyl)lysine <=> Enzyme N6-(lipoyl)lysine. Reaction R07618 (SL003B_4229, SL003B_2318), as in step 6 of module M00009.

## Further reactions
Oxaloacetate => Phosphoenolpyruvate. ATP + Oxaloacetate <=> ADP + Phosphoenolpyruvate + CO2 (R00341, EC 4.1.1.49). Catalysed by phosphoenolpyruvate carboxykinase (ATP): SL003B_4208.
Pyruvate => Oxaloacetate. ATP + Pyruvate + HCO3- <=> ADP + Orthophosphate + Oxaloacetate (R00344, EC 6.4.1.1). Catalysed by pyruvate carboxylase: SL003B_0402.

## Compounds on the reference map, across all species
Pyruvate; Acetyl-CoA; 2-Oxoglutarate; Oxaloacetate; Succinate; Thiamin diphosphate; Phosphoenolpyruvate; Succinyl-CoA; Fumarate; (S)-Malate; Citrate; Isocitrate; cis-Aconitate; 2-(alpha-Hydroxyethyl)thiamine diphosphate; Oxalosuccinate; 3-Carboxy-1-hydroxypropyl-ThPP; Enzyme N6-(lipoyl)lysine; Enzyme N6-(dihydrolipoyl)lysine; [Dihydrolipoyllysine-residue succinyltransferase] S-succinyldihydrolipoyllysine; [Dihydrolipoyllysine-residue acetyltransferase] S-acetyldihydrolipoyllysine

## Modules complete in this genome
Citrate cycle, first carbon oxidation, oxaloacetate => 2-oxoglutarate (M00010)
Citrate cycle, second carbon oxidation, 2-oxoglutarate => oxaloacetate (M00011)
Gluconeogenesis, oxaloacetate => fructose-6P (M00003)
Citrate cycle (TCA cycle, Krebs cycle) (M00009)
Pyruvate oxidation, pyruvate => acetyl-CoA (M00307)

## Related pathways
Glycolysis / Gluconeogenesis; Ascorbate and aldarate metabolism; Fatty acid biosynthesis; Fatty acid degradation; Oxidative phosphorylation; Arginine biosynthesis; Alanine, aspartate and glutamate metabolism; Valine, leucine and isoleucine degradation; Tyrosine metabolism; D-Amino acid metabolism; Glyoxylate and dicarboxylate metabolism
